Organism: Albidovulum inexpectatum. Proteins placed by automatic annotation (unreviewed entries).

Sub-pathway: (R)-lactate from methylglyoxal
Step 2 of 2: hydroxyacylglutathione hydrolase (EC 3.1.2.6). Genes: gloB (LV82_02450, A0A2S5JEJ1)
  an S-(2-hydroxyacyl)glutathione + H2O = a 2-hydroxy carboxylate + glutathione + H(+) [RHEA:21864]

Pathway: methylglyoxal degradation (secondary metabolite metabolism) in Albidovulum inexpectatum.
